L-lysine degradation via saccharopine pathway in Pararhodobacter oceanensis

Class: Amino-acid degradation. Proteins placed by automatic annotation (unreviewed entries).

Sub-pathway: glutaryl-CoA from L-lysine
Step 6 of 6: dihydrolipoyllysine-residue succinyltransferase (EC 2.3.1.61). Genes: DDE20_17965 (A0A2T8HPI7)
  N(6)-[(R)-dihydrolipoyl]-L-lysyl-[protein] + succinyl-CoA = N(6)-[(R)-S(8)-succinyldihydrolipoyl]-L-lysyl-[protein] + CoA [RHEA:15213]
